Organism: Lachnellula subtilissima. Proteins placed by automatic annotation (unreviewed entries).

Other members. Genes: KGD2 (LSUB1_G002781, A0A8H8U6V6)

Pathway: L-lysine degradation via saccharopine pathway (amino-acid degradation) in Lachnellula subtilissima.
